Pathway: Glycolysis / Gluconeogenesis - Schistosoma mansoni
KEGG pathway smm00010
Organism: Schistosoma mansoni (Eukaryotes > Animals > other Protostomes > Flatworms)
Genes are placed on KEGG's reference pathway by orthology. The organism may not use every step.
Class: Metabolism > Carbohydrate metabolism

Glycolysis is the process of converting glucose into pyruvate and generating small amounts of ATP (energy) and NADH (reducing power). It is a central pathway that produces important precursor metabolites: six-carbon compounds of glucose-6P and fructose-6P and three-carbon compounds of glycerone-P, glyceraldehyde-3P, glycerate-3P, phosphoenolpyruvate, and pyruvate. Acetyl-CoA, another important precursor metabolite, is produced by oxidative decarboxylation of pyruvate. When the enzyme genes of this pathway are examined in completely sequenced genomes, the reaction steps of three-carbon compounds from glycerone-P to pyruvate form a conserved core module, which is found in almost all organisms and which sometimes contains operon structures in bacterial genomes. Gluconeogenesis is a synthesis pathway of glucose from noncarbohydrate precursors. It is essentially a reversal of glycolysis with minor variations of alternative paths.

Glycolysis (Embden-Meyerhof pathway), glucose => pyruvate (module M00001, complete in this genome)
(1) alpha-D-Glucose => alpha-D-Glucose 6-phosphate. ATP + alpha-D-Glucose <=> ADP + alpha-D-Glucose 6-phosphate (R01786, EC 2.7.1.1). Catalysed by hexokinase: Smp_043030.
(2) alpha-D-Glucose 6-phosphate <=> D-Fructose 6-phosphate (R13199, EC 5.3.1.9). Catalysed by glucose-6-phosphate isomerase: Smp_022400.
(3) D-Fructose 6-phosphate => D-Fructose 1,6-bisphosphate. ATP + D-Fructose 6-phosphate <=> ADP + D-Fructose 1,6-bisphosphate (R00756, EC 2.7.1.11). Catalysed by 6-phosphofructokinase 1: Smp_043670.1.
(4) D-Fructose 1,6-bisphosphate <=> Glycerone phosphate + D-Glyceraldehyde 3-phosphate (R01068, EC 4.1.2.13). Catalysed by fructose-bisphosphate aldolase, class I: Smp_042160.1.
(5) Glycerone phosphate <=> D-Glyceraldehyde 3-phosphate. D-Glyceraldehyde 3-phosphate <=> Glycerone phosphate (R01015, EC 5.3.1.1). Catalysed by triosephosphate isomerase (TIM): Smp_003990.
(6) D-Glyceraldehyde 3-phosphate <=> 3-Phospho-D-glyceroyl phosphate. D-Glyceraldehyde 3-phosphate + Orthophosphate + NAD+ <=> 3-Phospho-D-glyceroyl phosphate + NADH + H+ (R01061, EC 1.2.1.12). Catalysed by glyceraldehyde 3-phosphate dehydrogenase (phosphorylating): Smp_056970.1.
(7) 3-Phospho-D-glyceroyl phosphate <=> 3-Phospho-D-glycerate. ATP + 3-Phospho-D-glycerate <=> ADP + 3-Phospho-D-glyceroyl phosphate (R01512, EC 2.7.2.3). Catalysed by phosphoglycerate kinase: Smp_018890.
(8) 3-Phospho-D-glycerate <=> 2-Phospho-D-glycerate. 2-Phospho-D-glycerate <=> 3-Phospho-D-glycerate (R01518, EC 5.4.2.11). Catalysed by 2,3-bisphosphoglycerate-dependent phosphoglycerate mutase: Smp_096760.
(9) 2-Phospho-D-glycerate <=> Phosphoenolpyruvate. 2-Phospho-D-glycerate <=> Phosphoenolpyruvate + H2O (R00658, EC 4.2.1.11). Catalysed by enolase 1/2/3: Smp_024110; enolase 4: Smp_152470.
(10) Phosphoenolpyruvate => Pyruvate. ATP + Pyruvate <=> ADP + Phosphoenolpyruvate (R00200, EC 2.7.1.40). Catalysed by pyruvate kinase: Smp_065610.1, Smp_156360.

Gluconeogenesis, oxaloacetate => fructose-6P (module M00003, complete in this genome)
(1) Oxaloacetate => Phosphoenolpyruvate. GTP + Oxaloacetate <=> GDP + Phosphoenolpyruvate + CO2 (R00431, EC 4.1.1.32). Catalysed by phosphoenolpyruvate carboxykinase (GTP): Smp_005880. Alternatively: ITP + Oxaloacetate <=> IDP + Phosphoenolpyruvate + CO2 (R00726, EC 4.1.1.32). Catalysed by phosphoenolpyruvate carboxykinase (GTP): Smp_005880.
(2) Phosphoenolpyruvate <=> 2-Phospho-D-glycerate. Reaction R00658 (Smp_024110, Smp_152470), as in step 9 of module M00001.
(3) 2-Phospho-D-glycerate <=> 3-Phospho-D-glycerate. Reaction R01518 (Smp_096760), as in step 8 of module M00001.
(4) 3-Phospho-D-glycerate <=> 3-Phospho-D-glyceroyl phosphate. Reaction R01512 (Smp_018890), as in step 7 of module M00001.
(5) 3-Phospho-D-glyceroyl phosphate <=> D-Glyceraldehyde 3-phosphate. Reaction R01061 (Smp_056970.1), as in step 6 of module M00001.
(6) D-Glyceraldehyde 3-phosphate <=> Glycerone phosphate. Reaction R01015 (Smp_003990), as in step 5 of module M00001.
(7) Glycerone phosphate + D-Glyceraldehyde 3-phosphate <=> D-Fructose 1,6-bisphosphate. Reaction R01068 (Smp_042160.1), as in step 4 of module M00001.
(8) D-Fructose 1,6-bisphosphate => D-Fructose 6-phosphate. D-Fructose 1,6-bisphosphate + H2O <=> D-Fructose 6-phosphate + Orthophosphate (R00762, EC 3.1.3.11). Catalysed by fructose-1,6-bisphosphatase I: Smp_097370.

Pyruvate oxidation, pyruvate => acetyl-CoA (module M00307, complete in this genome)
(1) Pyruvate + Thiamin diphosphate => 2-(alpha-Hydroxyethyl)thiamine diphosphate. Pyruvate + Thiamin diphosphate <=> 2-(alpha-Hydroxyethyl)thiamine diphosphate + CO2 (R00014, EC 1.2.4.1). Catalysed by pyruvate dehydrogenase E1 component subunit alpha: Smp_079920; pyruvate dehydrogenase E1 component subunit beta: Smp_002510.
(2) 2-(alpha-Hydroxyethyl)thiamine diphosphate + Enzyme N6-(lipoyl)lysine <=> [Dihydrolipoyllysine-residue acetyltransferase] S-acetyldihydrolipoyllysine + Thiamin diphosphate (R03270, EC 1.2.4.1). Catalysed by pyruvate dehydrogenase E1 component subunit alpha: Smp_079920; pyruvate dehydrogenase E1 component subunit beta: Smp_002510.
(3) [Dihydrolipoyllysine-residue acetyltransferase] S-acetyldihydrolipoyllysine <=> Acetyl-CoA + Enzyme N6-(dihydrolipoyl)lysine. Acetyl-CoA + Enzyme N6-(dihydrolipoyl)lysine <=> CoA + [Dihydrolipoyllysine-residue acetyltransferase] S-acetyldihydrolipoyllysine (R02569, EC 2.3.1.12). Catalysed by pyruvate dehydrogenase E2 component (dihydrolipoyllysine-residue acetyltransferase): Smp_212190.
Alternative to steps 1-3: Pyruvate => Acetyl-CoA. Pyruvate + CoA + NAD+ <=> Acetyl-CoA + CO2 + NADH + H+ (R00209, EC 1.2.1.104). Catalysed by pyruvate dehydrogenase E1 component subunit alpha: Smp_079920; pyruvate dehydrogenase E1 component subunit beta: Smp_002510; dihydrolipoyl dehydrogenase: Smp_046740; pyruvate dehydrogenase E2 component (dihydrolipoyllysine-residue acetyltransferase): Smp_212190.
(4) Enzyme N6-(dihydrolipoyl)lysine <=> Enzyme N6-(lipoyl)lysine. Enzyme N6-(dihydrolipoyl)lysine + NAD+ <=> Enzyme N6-(lipoyl)lysine + NADH + H+ (R07618, EC 1.8.1.4). Catalysed by dihydrolipoyl dehydrogenase: Smp_046740.

Further reactions
beta-D-Glucose => beta-D-Glucose 6-phosphate. ATP + beta-D-Glucose <=> ADP + beta-D-Glucose 6-phosphate (R01600, EC 2.7.1.1). Catalysed by hexokinase: Smp_043030.
alpha-D-Glucose 6-phosphate => alpha-D-Glucose. alpha-D-Glucose 6-phosphate + H2O <=> alpha-D-Glucose + Orthophosphate (R01788, EC 3.1.3.9). Catalysed by glucose-6-phosphatase: Smp_129450.
alpha-D-Glucose 6-phosphate <=> beta-D-Glucose 6-phosphate (R02739, EC 5.3.1.9). Catalysed by glucose-6-phosphate isomerase: Smp_022400.
alpha-D-Glucose 6-phosphate <=> beta-D-Fructose 6-phosphate (R02740, EC 5.3.1.9). Catalysed by glucose-6-phosphate isomerase: Smp_022400.
2,3-Bisphospho-D-glycerate => 2-Phospho-D-glycerate. 2,3-Bisphospho-D-glycerate + H2O <=> 2-Phospho-D-glycerate + Orthophosphate (R09532, EC 3.1.3.80). Catalysed by multiple inositol-polyphosphate phosphatase / 2,3-bisphosphoglycerate 3-phosphatase: Smp_179560.
Acetate => Acetyl-CoA. ATP + Acetate + CoA <=> AMP + Diphosphate + Acetyl-CoA (R00235, EC 6.2.1.1). Catalysed by acetyl-CoA synthetase: Smp_168520.
Acetaldehyde <=> Acetate. Acetaldehyde + NAD+ + H2O <=> Acetate + NADH + H+ (R00710, EC 1.2.1.3). Catalysed by aldehyde dehydrogenase (NAD+): Smp_050390, Smp_022960, Smp_172730; aldehyde dehydrogenase family 9 member A1: Smp_210440.
(S)-Lactate <=> Pyruvate. (S)-Lactate + NAD+ <=> Pyruvate + NADH + H+ (R00703, EC 1.1.1.27). Catalysed by L-lactate dehydrogenase: Smp_033040, Smp_038960, Smp_038950.
Ethanol <=> Acetaldehyde. Ethanol + NAD+ <=> Acetaldehyde + NADH + H+ (R00754, EC 1.1.1.1). Catalysed by S-(hydroxymethyl)glutathione dehydrogenase / alcohol dehydrogenase: Smp_044440.
D-Glucose 1-phosphate <=> alpha-D-Glucose 6-phosphate (R00959, EC 5.4.2.2). Catalysed by phosphoglucomutase: Smp_180530.1; phosphoglucomutase / phosphopentomutase: Smp_085150.

Other genes on the map
Smp_066410: Pyruvate dehydrogenase protein X component,mitochondrial precursor (Dihydrolipoamide dehydrogenase-binding protein of pyruvate dehydrogenase complex) (Lipoyl-containing pyruvate dehydrogenase complex component X) (E3-binding protein) (E3BP) (proX),putative [K13997]

Modules complete in this genome
Glycolysis, core module involving three-carbon compounds (M00002)
Gluconeogenesis, oxaloacetate => fructose-6P (M00003)
Glycolysis (Embden-Meyerhof pathway), glucose => pyruvate (M00001)
Pyruvate oxidation, pyruvate => acetyl-CoA (M00307)
